Pathway: Base excision repair - Lysinibacillus louembei
KEGG pathway llb03410
Organism: Lysinibacillus louembei (Prokaryotes > Bacteria > Bacilli > Lysinibacillus)
Genes are placed on KEGG's reference pathway by orthology. The organism may not use every step.
Class: Genetic Information Processing > Replication and repair

Base excision repair (BER) is the predominant DNA damage repair pathway for the processing of small base lesions, derived from oxidation and alkylation damages. BER is normally defined as DNA repair initiated by lesion-specific DNA glycosylases and completed by either of the two sub-pathways: short-patch BER where only one nucleotide is replaced and long-patch BER where 2-13 nucleotides are replaced. Each sub-pathway of BER relies on the formation of protein complexes that assemble at the site of the DNA lesion and facilitate repair in a coordinated fashion. This process of complex formation appears to provide an increase in specificity and efficiency to the BER pathway, thereby facilitating the maintenance of genome integrity by preventing the accumulation of highly toxic repair intermediates.

## Genes
  nth (R6U77_13360): endonuclease III [K10773; EC 3.2.2.-, 4.2.99.18]
  R6U77_02475: uracil-DNA glycosylase [K03648; EC 3.2.2.27]
  mutY (R6U77_09085): A/G-specific adenine glycosylase [K03575; EC 3.2.2.31]
  mutM (R6U77_12255): bifunctional DNA-formamidopyrimidine glycosylase/DNA-(apurinic or apyrimidinic site) lyase [K10563; EC 3.2.2.23, 4.2.99.18]
  R6U77_05385: DNA-3-methyladenine glycosylase [K01247; EC 3.2.2.21]
  R6U77_06925: DNA-3-methyladenine glycosylase I [K01246; EC 3.2.2.20]
  R6U77_07480: exodeoxyribonuclease III [K01142; EC 3.1.11.2]
  R6U77_16770: deoxyribonuclease IV [K01151; EC 3.1.21.2]
  polA (R6U77_12250): DNA polymerase I [K02335; EC 2.7.7.7]
  recJ (R6U77_13185): single-stranded-DNA-specific exonuclease RecJ [K07462; EC 3.1.-.-]
  ligA (R6U77_08450): NAD-dependent DNA ligase LigA [K01972; EC 6.5.1.2]
